Organism: Ilumatobacter fluminis. Proteins placed by automatic annotation (unreviewed entries).

Member: phosphatidylglycerol--prolipoprotein diacylglyceryl transferase (EC 2.5.1.145). Genes: lgt (BDK89_3523, A0A4R7I3T3)
  L-cysteinyl-[prolipoprotein] + a 1,2-diacyl-sn-glycero-3-phospho-(1'-sn-glycerol) = an S-1,2-diacyl-sn-glyceryl-L-cysteinyl-[prolipoprotein] + sn-glycerol 1-phosphate + H(+) [RHEA:56712]

Pathway: lipoprotein biosynthesis (diacylglyceryl transfer) (protein modification) in Ilumatobacter fluminis.
